Pentose phosphate pathway in Lactobacillus kimbladii

Class: Carbohydrate degradation. Proteins placed by automatic annotation (unreviewed entries).

Sub-pathway: D-ribose 5-phosphate from D-ribulose 5-phosphate (non-oxidative stage)
Step 1 of 1: ribose-5-phosphate isomerase (EC 5.3.1.6). Genes: rpiA (JF75_05210, A0A0F4LLQ4)
  aldehydo-D-ribose 5-phosphate = D-ribulose 5-phosphate [RHEA:14657]

Sub-pathway: D-ribulose 5-phosphate from D-glucose 6-phosphate (oxidative stage)
Step 1 of 3: glucose-6-phosphate dehydrogenase (NADP(+)) (EC 1.1.1.49); glucose-6-phosphate dehydrogenase [NAD(P)(+)] (EC 1.1.1.363). Genes: zwf (JF75_13040, A0A0F4LHB5)
  D-glucose 6-phosphate + NADP(+) = 6-phospho-D-glucono-1,5-lactone + NADPH + H(+) [RHEA:15841]
Step 3 of 3: phosphogluconate dehydrogenase (NADP(+)-dependent, decarboxylating) (EC 1.1.1.44). Genes: gnd (JF75_19460, A0A0F4L8L3)
  6-phospho-D-gluconate + NADP(+) = D-ribulose 5-phosphate + CO2 + NADPH [RHEA:10116]
